Cutin, suberine and wax biosynthesis - Aspergillus niger (black aspergilli)
KEGG pathway ang00073
Organism: Aspergillus niger (black aspergilli) (Eukaryotes > Fungi > Ascomycetes > Eurotiomycetes)
Projected from a reference pathway through KEGG orthologs, so not all of it need apply to this organism.
Class: Metabolism > Lipid metabolism

Reactions
  18-Hydroxyoleate => 9,10-Epoxy-18-hydroxystearate. 18-Hydroxyoleate + Lipid hydroperoxide <=> 9,10-Epoxy-18-hydroxystearate + Alcohol (R09463, EC 1.11.2.3). Catalysed by peroxygenase: An16g00710.
  (9Z)-Octadecenoic acid => 9,10-Epoxystearate. (9Z)-Octadecenoic acid + Lipid hydroperoxide <=> 9,10-Epoxystearate + Alcohol (R09462, EC 1.11.2.3). Catalysed by peroxygenase: An16g00710.
  Long-chain acyl-CoA => Long-chain alcohol. Long-chain acyl-CoA + 2 NADPH + 2 H+ <=> Long-chain alcohol + 2 NADP+ + CoA (R10104, EC 1.2.1.84). Catalysed by alcohol-forming fatty acyl-CoA reductase: An08g10170, An09g01260, An14g04760.

Compounds on the reference map, across all species
Primary alcohol; Hexadecanoic acid; Feruloyl-CoA; Long-chain aldehyde; (9Z)-Octadecenoic acid; Alkane; Ketone; Secondary alcohol; Wax ester; Long-chain acyl-CoA; Docosanoic acid; 10,16-Dihydroxyhexadecanoic acid; 16-Feruloyloxypalmitate; 16-Hydroxypalmitate; 9,10-Epoxystearate; 16-Oxopalmitate; Hexadecanedioate; 18-Hydroxyoleate; 18-Oxooleate; Octadec-9-ene-1,18-dioic-acid; 9,10-Epoxy-18-hydroxystearate; 9,10,18-Trihydroxystearate; 9,10-Dihydroxystearate; 22-Hydroxydocosanoate; 22-Oxodocosanoate; Docosanedioate; Diketone

Related pathways
  Fatty acid elongation; Biosynthesis of unsaturated fatty acids
